Pyrimidine biosynthesis in Erythrobacter litoralis HTCC2594

Genome GCF_000013005.1 (Alphaproteobacteria); 10 of 10 orthologous groups present.

- PyrB, Asparta (COG0540; Hte carbamoyltransferase, catalytic subunit): EL2594_RS01020 (WP_011413174.1, 347 aa)
- PyrC, Dihydroorotase (COG0418; EC 3.5.2.3): EL2594_RS02815 (WP_011413538.1, 344 aa)
  (S)-dihydroorotate + H2O = N-carbamoyl-L-aspartate + H(+)
- AllB, Dihydroorotase (COG0044; EC 3.5.2.3): EL2594_RS01025 (WP_041685485.1, 411 aa)
  (S)-dihydroorotate + H2O = N-carbamoyl-L-aspartate + H(+)
- PyrD, Dihydroorotate dehydrogenase (COG0167; EC 1.3.5.2): EL2594_RS12605 (WP_011415477.1, 343 aa)
  (S)-dihydroorotate + a quinone = orotate + a quinol
- PyrE, Orotate phosphoribosyltransferase (COG0461; EC 2.4.2.10): EL2594_RS02685 (WP_011413512.1, 193 aa)
  orotidine 5'-phosphate + diphosphate = orotate + 5-phospho-alpha-D-ribose 1-diphosphate
- PyrF, Orotidine-5'-phosphate decarboxylase (COG0284; EC 4.1.1.23): EL2594_RS07495 (WP_011414441.1, 224 aa)
  orotidine 5'-phosphate + H(+) = UMP + CO2
- Adk, Adenylate kinase (COG0563; EC 2.7.4.3): EL2594_RS05765 (WP_233994319.1, 153 aa), EL2594_RS08005 (WP_011414540.1, 214 aa)
  AMP + ATP = 2 ADP
- PyrH, Uridylate kinase (COG0528; EC 2.7.4.22): EL2594_RS03750 (WP_011413725.1, 238 aa)
  UMP + ATP = UDP + ADP
- Ndk, Nucleoside diphosphate kinase (COG0105; EC 2.7.4.6): EL2594_RS08770 (WP_011414694.1, 140 aa)
  (1) a ribonucleoside 5'-diphosphate + ATP = a ribonucleoside 5'-triphosphate + ADP. (2) a 2'-deoxyribonucleoside 5'-diphosphate + ATP = a 2'-deoxyribonucleoside 5'-triphosphate + ADP
- PyrG, CTP synthase (UTP-ammonia lyase) (COG0504; EC 6.3.4.2): EL2594_RS06405 (WP_011414220.1, 544 aa)
  UTP + L-glutamine + ATP + H2O = CTP + L-glutamate + ADP + phosphate + 2 H(+)
